Pathway: Other types of O-glycan biosynthesis - Asterias amurensis (Northern Pacific seastar)
KEGG pathway aamu00514
Organism: Asterias amurensis (Northern Pacific seastar) (Eukaryotes > Animals > other Deuterostomes > Echinoderms)
Projected from a reference pathway through KEGG orthologs, so not all of it need apply to this organism.
Only part of this genome's gene assignments is listed here.
Class: Metabolism > Glycan biosynthesis and metabolism

Reactions
UDP-alpha-D-galactose + Procollagen 5-hydroxy-L-lysine <=> UDP + 5-(D-Galactosyloxy)-L-lysine-procollagen (R03380, EC 2.4.1.50). Catalysed by collagen beta-1,O-galactosyltransferase: 139947943; lysyl hydroxylase/galactosyltransferase/glucosyltransferase: 139951066.
UDP-glucose + 5-(D-Galactosyloxy)-L-lysine-procollagen <=> UDP + 1,2-D-Glucosyl-5-D-(galactosyloxy)-L-lysine-procollagen (R04491, EC 2.4.1.66). Catalysed by lysyl hydroxylase/galactosyltransferase/glucosyltransferase: 139951066.
Dolichyl phosphate D-mannose + [Protein]-L-serine <=> Dolichyl phosphate + G13027 (R07620, EC 2.4.1.109). Catalysed by dolichyl-phosphate-mannose-protein mannosyltransferase: 139954292.
UDP-D-xylose + G13051 <=> UDP + G03532 (R09290, EC 2.4.2.42). Catalysed by UDP-D-xylose:beta-D-glucoside alpha-1,3-D-xylosyltransferase: 139939003.
GDP-L-fucose + [Protein]-L-serine <=> GDP + G13052 (R09295, EC 2.4.1.221). Catalysed by peptide-O-fucosyltransferase: 139937713.
UDP-N-acetyl-D-glucosamine + G13052 <=> UDP + G13053 (R09296, EC 2.4.1.222). Catalysed by fringe: 139943862.
CMP-N-acetylneuraminate + G13054 <=> CMP + G05914 (R09297, EC 2.4.3.6). Catalysed by N-acetyllactosaminide alpha-2,3-sialyltransferase (sialyltransferase 6): 139935429.
UDP-N-acetyl-D-glucosamine + [Protein]-L-serine <=> UDP + G12573 (R09304, EC 2.4.1.255). Catalysed by protein O-GlcNAc transferase: 139936065; EGF domain-specific O-GlcNAc transferase: 139954584.
UDP-D-glucose + [Protein]-L-serine <=> UDP + G13051 (R09315, EC 2.4.1.376). Catalysed by EGF-domain serine glucosyl/xylosyltransferase: 139953938.
UDP-D-glucose + G13052 <=> UDP + G10981 (R09316, EC 2.4.1.-). Catalysed by UDP-glucose:O-linked fucose beta-1,3-glucosyltransferase: 139938843.
UDP-D-xylose + G03532 <=> UDP + G10913 (R12637, EC 2.4.2.62). Catalysed by xylosyl alpha-1,3-xylosyltransferase: 139950568.

Other genes on the map
139953264: peptide-O-fucosyltransferase [K09669; EC 2.4.1.221]
139952793: peptide-O-fucosyltransferase [K11257; EC 2.4.1.221]
